beta-Alanine metabolism - Sporomusa carbonis
KEGG pathway scao00410
Organism: Sporomusa carbonis (Prokaryotes > Bacteria > other Bacillota > Sporomusa)
Genes are placed on KEGG's reference pathway by orthology. The organism may not use every step.
Class: Metabolism > Metabolism of other amino acids

Reactions
  Propanoyl-CoA <=> Propenoyl-CoA. Electron-transferring flavoprotein + Propanoyl-CoA <=> Reduced electron-transferring flavoprotein + Propenoyl-CoA (R04432, EC 1.3.8.1). Catalysed by butyryl-CoA dehydrogenase: SCACP_00240, SCACP_33740, SCACP_35620.
  beta-Alanine <=> 3-Oxopropanoate. beta-Alanine + 2-Oxoglutarate <=> 3-Oxopropanoate + L-Glutamate (R00908, EC 2.6.1.19). Catalysed by 4-aminobutyrate aminotransferase: argD_2 (SCACP_22660).
  beta-Alanine => Pantothenate. ATP + (R)-Pantoate + beta-Alanine <=> AMP + Diphosphate + Pantothenate (R02473, EC 6.3.2.1). Catalysed by pantoate--beta-alanine ligase: panC (SCACP_03540).
  L-Aspartate => beta-Alanine. L-Aspartate <=> beta-Alanine + CO2 (R00489, EC 4.1.1.11). Catalysed by aspartate 1-decarboxylase: panD (SCACP_03550).
  5,6-Dihydrouracil <=> 3-Ureidopropionate. 5,6-Dihydrouracil + H2O <=> 3-Ureidopropionate (R02269, EC 3.5.2.2). Catalysed by dihydropyrimidinase: SCACP_35470.

Other genes on the map
  SCACP_00430
  SCACP_00620
  SCACP_05740
  SCACP_05750
  SCACP_20390
